Nicotinate and nicotinamide metabolism - Marmota marmota marmota (Alpine marmot)
KEGG pathway mmma00760
Organism: Marmota marmota marmota (Alpine marmot) (Eukaryotes > Animals > Mammals > Rodents)
Derived from the reference map by orthology, which does not show that the pathway is active here.
Class: Metabolism > Metabolism of cofactors and vitamins

NAD biosynthesis, aspartate => quinolinate => NAD (module M00115, partly present):
(1) L-Aspartate => Iminoaspartate. L-Aspartate + NAD+ <=> Iminoaspartate + NADH + H+ (R07410, EC 1.4.1.21). Catalysed by aspartate dehydrogenase: Aspdh (107151210). Alternatively: L-Aspartate + NADP+ <=> Iminoaspartate + NADPH + H+ (R07407, EC 1.4.1.21). Catalysed by aspartate dehydrogenase: Aspdh.
(2) Iminoaspartate => Quinolinate. Reaction R04292. No gene is listed for this step.
(3) Quinolinate => Nicotinate D-ribonucleotide. Nicotinate D-ribonucleotide + Diphosphate + CO2 <=> Quinolinate + 5-Phospho-alpha-D-ribose 1-diphosphate (R03348, EC 2.4.2.19). Catalysed by nicotinate-nucleotide pyrophosphorylase (carboxylating): Qprt (107146939).
(4) Nicotinate D-ribonucleotide <=> Deamino-NAD+. ATP + Nicotinate D-ribonucleotide <=> Diphosphate + Deamino-NAD+ (R03005, EC 2.7.7.1, 2.7.7.18). Catalysed by nicotinamide mononucleotide adenylyltransferase: Nmnat3 (107143353), Nmnat2 (107147216), Nmnat1 (107155517).
(5) Deamino-NAD+ => NAD+. ATP + Deamino-NAD+ + L-Glutamine + H2O <=> AMP + Diphosphate + NAD+ + L-Glutamate (R00257, EC 6.3.5.1). Catalysed by NAD+ synthase (glutamine-hydrolysing): Nadsyn1 (107157053).

Further reactions:
Nicotinate D-ribonucleotide <=> Nicotinate. Nicotinate D-ribonucleotide + Diphosphate + ADP + Orthophosphate <=> Nicotinate + 5-Phospho-alpha-D-ribose 1-diphosphate + ATP + H2O + H+ (R01724, EC 6.3.4.21). Catalysed by nicotinate phosphoribosyltransferase: Naprt (107142982).
Nicotinate D-ribonucleotide => Nicotinate D-ribonucleoside. Nicotinate D-ribonucleotide + H2O <=> Nicotinate D-ribonucleoside + Orthophosphate (R03346, EC 3.1.3.5). Catalysed by 5'-nucleotidase: 107137479, 107139293, Nt5c1a (107141919), 107142750, Nt5c2 (107149852), Nt5dc4 (107154035), Nt5m (107157154), Nt5c (107157868); 5'-nucleotidase: Nt5e (107151605).
Nicotinate D-ribonucleoside <=> Nicotinate. Nicotinate D-ribonucleoside + Orthophosphate <=> Nicotinate + alpha-D-Ribose 1-phosphate + H+ (R02295, EC 2.4.2.1). Catalysed by purine-nucleoside phosphorylase: Pnp (107138262).
Nicotinate D-ribonucleoside => Nicotinate D-ribonucleotide. Nicotinate D-ribonucleotide + ADP <=> Nicotinate D-ribonucleoside + ATP (R03347, EC 2.7.1.173). Catalysed by nicotinamide/nicotinate riboside kinase: Nmrk1 (107148284), Nmrk2 (107157278).
Deamino-NAD+ => Nicotinate D-ribonucleotide. Deamino-NAD+ + H2O <=> AMP + Nicotinate D-ribonucleotide (R03004, EC 3.6.1.22, 3.6.1.9). Catalysed by ectonucleotide pyrophosphatase/phosphodiesterase family member 1/3: Enpp3 (107155415), Enpp1 (107155437); NAD+ diphosphatase: Nudt12 (107140921), Nudt13 (107154790).
NAD+ => Nicotinamide. NAD+ + H2O <=> Nicotinamide + ADP-ribose (R00102, EC 3.2.2.5, 3.2.2.6). Catalysed by ADP-ribosyl cyclase 1: Cd38 (107139142); ADP-ribosyl cyclase 2: Bst1 (107139141); ADP-ribosyltransferase 2 / NAD+ glycohydrolase: 107135550; NAD(+) hydrolase SARM1: Sarm1 (107155266).
Nicotinamide => 1-Methylnicotinamide. S-Adenosyl-L-methionine + Nicotinamide + H+ <=> S-Adenosyl-L-homocysteine + 1-Methylnicotinamide (R01269, EC 2.1.1.1). Catalysed by nicotinamide N-methyltransferase: Nnmt (107145844).
1-Methylnicotinamide => N1-Methyl-4-pyridone-5-carboxamide. 1-Methylnicotinamide + Oxygen + H2O <=> N1-Methyl-4-pyridone-5-carboxamide + Hydrogen peroxide + H+ (R04085, EC 1.2.3.1). Catalysed by aldehyde oxidase: 107138360, Aox1 (107138590), 107138591.
1-Methylnicotinamide => N1-Methyl-2-pyridone-5-carboxamide. 1-Methylnicotinamide + Oxygen + H2O <=> N1-Methyl-2-pyridone-5-carboxamide + Hydrogen peroxide + H+ (R08408, EC 1.2.3.1). Catalysed by aldehyde oxidase: 107138360, Aox1, 107138591.
NAD+ => Nicotinamide D-ribonucleotide. NAD+ + H2O <=> AMP + Nicotinamide D-ribonucleotide (R00103, EC 3.6.1.22, 3.6.1.9). Catalysed by ectonucleotide pyrophosphatase/phosphodiesterase family member 1/3: Enpp3, Enpp1; NAD+ diphosphatase: Nudt12, Nudt13.
Nicotinamide D-ribonucleotide <=> NAD+. ATP + Nicotinamide D-ribonucleotide <=> Diphosphate + NAD+ (R00137, EC 2.7.7.1, 2.7.7.18). Catalysed by nicotinamide mononucleotide adenylyltransferase: Nmnat3, Nmnat2, Nmnat1.
NAD+ => NADP+. ATP + NAD+ <=> ADP + NADP+ (R00104, EC 2.7.1.23). Catalysed by NAD+ kinase: Nadk2 (107151117), Nadk (107155581).
NADP+ => Nicotinamide. NADP+ + Nicotinate <=> Nicotinamide + Nicotinic acid adenine dinucleotide phosphate (R00119, EC 2.4.99.20). Catalysed by ADP-ribosyl cyclase 1: Cd38; ADP-ribosyl cyclase 2: Bst1.
NAD+ => Nicotinamide. NAD+ + Histone N6-acetyl-L-lysine + H2O <=> Nicotinamide + Histone-L-lysine + O-Acetyl-ADP-ribose + H+ (R10633, EC 2.3.1.286). Catalysed by NAD-dependent protein deacetylase sirtuin 1: Sirt1 (107154762); NAD-dependent protein deacetylase sirtuin 2: Sirt2 (107151484); NAD-dependent protein deacetylase sirtuin 3: Sirt3 (107156918); NAD-dependent protein deacetylase/lipoamidase sirtuin 4: Sirt4 (107158711); NAD-dependent protein deacetylase sirtuin 5: Sirt5 (107149260).
NAD+ => Nicotinamide. NAD+ + Protein N6-acetyl-L-lysine + H2O <=> Nicotinamide + Protein lysine + O-Acetyl-ADP-ribose + H+ (R10634, EC 2.3.1.286). Catalysed by NAD-dependent protein deacetylase sirtuin 1: Sirt1; NAD-dependent protein deacetylase sirtuin 2: Sirt2; NAD-dependent protein deacetylase sirtuin 3: Sirt3; NAD-dependent protein deacetylase/lipoamidase sirtuin 4: Sirt4; NAD-dependent protein deacetylase sirtuin 5: Sirt5.
NAD+ <=> NADP+. NADPH + NAD+ + H+ <=> NADP+ + NADH + H+ (R13176, EC 7.1.1.1). Catalysed by proton-translocating NAD(P)+ transhydrogenase: Nnt (107151909).
Nicotinamide D-ribonucleotide <=> Nicotinamide. Nicotinamide D-ribonucleotide + Diphosphate <=> Nicotinamide + 5-Phospho-alpha-D-ribose 1-diphosphate (R01271, EC 2.4.2.12). Catalysed by nicotinamide phosphoribosyltransferase: Nampt (107144422).
Nicotinamide D-ribonucleotide => Nicotinamide-beta-riboside. Nicotinamide D-ribonucleotide + H2O <=> Nicotinamide-beta-riboside + Orthophosphate (R02323, EC 3.1.3.5). Catalysed by 5'-nucleotidase: 107137479, 107139293, Nt5c1a, 107142750, Nt5c2, Nt5dc4, Nt5m, Nt5c; 5'-nucleotidase: Nt5e.
Nicotinamide-beta-riboside <=> Nicotinamide. Nicotinamide-beta-riboside + Orthophosphate <=> Nicotinamide + alpha-D-Ribose 1-phosphate (R02294, EC 2.4.2.1). Catalysed by purine-nucleoside phosphorylase: Pnp.
Nicotinamide-beta-riboside => Nicotinamide D-ribonucleotide. ATP + Nicotinamide-beta-riboside <=> ADP + Nicotinamide D-ribonucleotide (R02324, EC 2.7.1.22). Catalysed by nicotinamide/nicotinate riboside kinase: Nmrk1, Nmrk2.

Modules complete in this genome:
NAD biosynthesis, tryptophan => quinolinate => NAD (M00912)
